# DNA damage response > DNA repair mechanisms > homologous recombination repair (HR) > exonuclease (EXO1)

Organism: Chondrus crispus
Source: MapMan bin assignment (Mercator4 X4, Ensembl Plants 39)

Genes assigned to this bin (1):
- CHC_T00003721001 (hypothetical protein)

Identifier: 14.5.6.3
Parent bin: DNA damage response > DNA repair mechanisms > homologous recombination repair (HR)
